A KEGG organism pathway
Organism: Myxococcus xanthus (Prokaryotes > Bacteria > Myxococcota > Myxococcus)
The steps and any description are KEGG's general ones. This genome's genes are matched to them by orthology.

## Reactions
5-Carboxy-2-pentenoyl-CoA => (3S)-3-Hydroxyadipyl-CoA. 5-Carboxy-2-pentenoyl-CoA + H2O <=> (3S)-3-Hydroxyadipyl-CoA (R06942, EC 4.2.1.17). Catalysed by 3-hydroxyacyl-CoA dehydrogenase / enoyl-CoA hydratase / 3-hydroxybutyryl-CoA epimerase: fadJ (MXAN_6987), fadJ (MXAN_5371).
(3S)-3-Hydroxyadipyl-CoA => 3-Oxoadipyl-CoA. (3S)-3-Hydroxyadipyl-CoA + NAD+ <=> 3-Oxoadipyl-CoA + NADH + H+ (R06941, EC 1.1.1.35). Catalysed by 3-hydroxyacyl-CoA dehydrogenase / enoyl-CoA hydratase / 3-hydroxybutyryl-CoA epimerase: fadJ.

The pathway described above: Caprolactam degradation - Myxococcus xanthus
KEGG pathway mxa00930
Class: Metabolism > Xenobiotics biodegradation and metabolism
